Organism: Modestobacter caceresii. Proteins placed by automatic annotation (unreviewed entries).

Sub-pathway: sirohydrochlorin from precorrin-2
Step 1 of 1: precorrin-2 dehydrogenase (EC 1.3.1.76). Genes: IN07_08865 (A0A098Y9J6)
  precorrin-2 + NAD(+) = sirohydrochlorin + NADH + 2 H(+) [RHEA:15613]

Pathway: siroheme biosynthesis (porphyrin-containing compound metabolism) in Modestobacter caceresii.
